MapMan bin: RNA processing > RNA 3'-end processing > mRNA polyadenylation > poly(A) RNA polymerase activity
Species: Phyllostachys edulis
Database: MapMan bin assignment (PLAZA 5.0)
Identifier: 16.3.1.1
Parent bin: RNA processing > RNA 3'-end processing > mRNA polyadenylation
Child terms with annotated genes: RNA processing > RNA 3'-end processing > mRNA polyadenylation > poly(A) RNA polymerase activity > poly(A) RNA polymerase (23); RNA processing > RNA 3'-end processing > mRNA polyadenylation > poly(A) RNA polymerase activity > poly(A) RNA polymerase regulatory protein (5)

RNA processing > RNA 3'-end processing > mRNA polyadenylation > poly(A) RNA polymerase activity > poly(A) RNA polymerase (23):
PH02Gene00655, PH02Gene02306, PH02Gene03092, PH02Gene05317, PH02Gene07764, PH02Gene19690, PH02Gene21817, PH02Gene28015, PH02Gene28677, PH02Gene32942, PH02Gene35064, PH02Gene37428, PH02Gene37429, PH02Gene39363, PH02Gene39364, PH02Gene40024, PH02Gene43868, PH02Gene43869, PH02Gene44658, PH02Gene49036, PH02Gene49372, PH02Gene50386, PH02Gene51434

RNA processing > RNA 3'-end processing > mRNA polyadenylation > poly(A) RNA polymerase activity > poly(A) RNA polymerase regulatory protein (5):
PH02Gene06504, PH02Gene51011, PH02Gene22993, PH02Gene08566, PH02Gene10745
